Organism: Nonomuraea dietziae. Proteins placed by automatic annotation (unreviewed entries).

Sub-pathway: glycine from L-threonine
Step 1 of 2: L-threonine 3-dehydrogenase (EC 1.1.1.103). Genes: tdh (FHR33_006109, A0A7W5VEN8)
  L-threonine + NAD(+) = (2S)-2-amino-3-oxobutanoate + NADH + H(+) [RHEA:13161]
Step 2 of 2: glycine C-acetyltransferase (EC 2.3.1.29). Genes: kbl (FHR33_006108, A0A7W5Y9Z1)
  glycine + acetyl-CoA = (2S)-2-amino-3-oxobutanoate + CoA [RHEA:20736]

Pathway: L-threonine degradation via oxydo-reductase pathway (amino-acid degradation) in Nonomuraea dietziae.
